RNA degradation - Thermococcus celer
KEGG pathway tce03018
Organism: Thermococcus celer (Prokaryotes > Archaea > Methanobacteriota > Thermococcus)
Projected from a reference pathway through KEGG orthologs, so not all of it need apply to this organism.
Only part of this genome's gene assignments is listed here.
Class: Genetic Information Processing > Folding, sorting and degradation

Genes
* A3L02_00675: hypothetical protein [K01689; EC 4.2.1.11]
* eno (A3L02_07885): phosphopyruvate hydratase [K01689; EC 4.2.1.11]
* A3L02_03450: RNA helicase [K05592; EC 5.6.2.7]
* A3L02_01080: exonuclease [K11600]
* A3L02_07440: MBL fold metallo-hydrolase [K12574; EC 3.1.-.-]
* A3L02_01075: RNA-binding protein [K12589]
* A3L02_08905: hypothetical protein [K18682; EC 3.1.-.-]
